Menaquinone biosynthesis in Candidatus Bipolaricaulis anaerobius

Genome GCF_900465355.1 (Other_Bacteria); 4 of 12 orthologous groups present.

- MenH, 2-succinyl-6-hydroxy-2,4-cyclohexadiene-1-carboxylate synthase (COG0596; EC 4.2.99.20): BARAN1_RS05290 (WP_122031517.1, 273 aa)
  5-enolpyruvoyl-6-hydroxy-2-succinyl-cyclohex-3-ene-1-carboxylate = (1R,6R)-6-hydroxy-2-succinyl-cyclohexa-2,4-diene-1-carboxylate + pyruvate
- MenE/FadK, O-succinylbenzoic acid-CoA ligase (COG0318; EC 6.2.1.26): BARAN1_RS03070 (WP_122030847.1, 541 aa), BARAN1_RS04140 (WP_122031159.1, 556 aa), BARAN1_RS05325 (WP_162297756.1, 544 aa)
  2-succinylbenzoate + ATP + CoA = 2-succinylbenzoyl-CoA + AMP + diphosphate
- Add, 6-amino-6-deoxyfutalosine deaminase (COG1816; EC 3.5.4.40): BARAN1_RS02450 (WP_157959394.1, 340 aa)
  6-amino-6-deoxyfutalosine + H2O + H(+) = futalosine + NH4(+)
- MtnN, Futalosine hydrolase (COG0775; EC 3.2.2.26): BARAN1_RS05605 (WP_157959511.1, 184 aa)
  futalosine + H2O = dehypoxanthine futalosine + hypoxanthine
Not found in this genome: MenF (COG1169), MenD (COG1165), MenC (COG1441), MenB (COG0447), FadM (COG0824), MenA (COG1575), MqnA (COG1427), MqnD (COG2107)
